Fanconi anemia pathway - Colletotrichum destructivum
KEGG pathway cdet03460
Organism: Colletotrichum destructivum (Eukaryotes > Fungi > Ascomycetes > Sordariomycetes)
The steps and any description are KEGG's general ones. This genome's genes are matched to them by orthology.
Class: Genetic Information Processing > Replication and repair

## Interactions and regulation (reference wiring, genes placed by orthology)
Key: -> activation, -| inhibition, => induced expression, =| repressed expression, --- binding, -+- dissociation, ..> indirect effect, -/- lost interaction, ... state change.
CDEST_02617 -> CDEST_08287
the complex of CDEST_02844 + CDEST_03632 + CDEST_01129 --- CDEST_13705/CDEST_05554
CDEST_03116 -> the complex of CDEST_05559 + CDEST_05073

## Genes
CDEST_14580 (87951080): DNA polymerase zeta [K02350; EC 2.7.7.7]
CDEST_01129 (87937632): DNA topoisomerase III [K03165; EC 5.6.2.1]
CDEST_14252 (87950752): DNA polymerase eta [K03509; EC 2.7.7.7]
CDEST_14603 (87951103): DNA polymerase eta [K03509; EC 2.7.7.7]
CDEST_06686 (87943189): DNA polymerase iota [K03510; EC 2.7.7.7]
CDEST_12623 (87949123): DNA polymerase kappa [K03511; EC 2.7.7.7]
CDEST_02931 (87939434): DNA repair protein REV1 [K03515; EC 2.7.7.-]
CDEST_10063 (87946565): DNA repair protein RAD51 [K04482]
CDEST_08287 (87944790): serine/threonine-protein kinase ATR [K06640; EC 2.7.11.1]
CDEST_13705 (87950205): replication factor A1 [K07466]
CDEST_05559 (87942062): DNA mismatch repair protein MLH1 [K08734]
CDEST_10005 (87946507): crossover junction endonuclease MUS81 [K08991; EC 3.1.22.-]
CDEST_05554 (87942057): replication factor A2 [K10739]
CDEST_08092 (87944595): DNA excision repair protein ERCC-4 [K10848; EC 3.1.-.-]
CDEST_11209 (87947709): DNA excision repair protein ERCC-1 [K10849]
CDEST_05073 (87941576): DNA mismatch repair protein PMS2 [K10858]
CDEST_02844 (87939347): bloom syndrome protein [K10901; EC 5.6.2.4]
CDEST_02617 (87939120): telomere length regulation protein [K11137]
CDEST_04612 (87941115): centromere protein S [K11511]
CDEST_04225 (87940728): structure-specific endonuclease subunit SLX1 [K15078; EC 3.6.1.-]
CDEST_06278 (87942781): WD repeat-containing protein 48 [K15361]
CDEST_03116 (87939619): fanconi-associated nuclease 1 [K15363; EC 3.1.21.-, 3.1.4.1]
CDEST_03632 (87940135): RecQ-mediated genome instability protein 1 [K15364]
